Pathway: Pyruvate metabolism - Paracoccus pantotrophus
KEGG pathway ppan00620
Organism: Paracoccus pantotrophus (Prokaryotes > Bacteria > Alphaproteobacteria > Paracoccus)
Projected from a reference pathway through KEGG orthologs, so not all of it need apply to this organism.
Class: Metabolism > Carbohydrate metabolism

## Pyruvate oxidation, pyruvate => acetyl-CoA (module M00307, complete in this genome)
(1) Pyruvate + Thiamin diphosphate => 2-(alpha-Hydroxyethyl)thiamine diphosphate. Pyruvate + Thiamin diphosphate <=> 2-(alpha-Hydroxyethyl)thiamine diphosphate + CO2 (R00014, EC 1.2.4.1). Catalysed by pyruvate dehydrogenase E1 component subunit alpha: pdhA (ESD82_06325); pyruvate dehydrogenase E1 component subunit beta: ESD82_06330.
(2) 2-(alpha-Hydroxyethyl)thiamine diphosphate + Enzyme N6-(lipoyl)lysine <=> [Dihydrolipoyllysine-residue acetyltransferase] S-acetyldihydrolipoyllysine + Thiamin diphosphate (R03270, EC 1.2.4.1). Catalysed by pyruvate dehydrogenase E1 component subunit alpha: pdhA; pyruvate dehydrogenase E1 component subunit beta: ESD82_06330.
(3) [Dihydrolipoyllysine-residue acetyltransferase] S-acetyldihydrolipoyllysine <=> Acetyl-CoA + Enzyme N6-(dihydrolipoyl)lysine. Acetyl-CoA + Enzyme N6-(dihydrolipoyl)lysine <=> CoA + [Dihydrolipoyllysine-residue acetyltransferase] S-acetyldihydrolipoyllysine (R02569, EC 2.3.1.12). Catalysed by pyruvate dehydrogenase E2 component (dihydrolipoyllysine-residue acetyltransferase): ESD82_06335, ESD82_07975, ESD82_08245.
  Alternative to steps 1-3: Pyruvate => Acetyl-CoA. Pyruvate + CoA + NAD+ <=> Acetyl-CoA + CO2 + NADH + H+ (R00209, EC 1.2.1.104). Catalysed by pyruvate dehydrogenase E1 component subunit alpha: pdhA; pyruvate dehydrogenase E1 component subunit beta: ESD82_06330; dihydrolipoyl dehydrogenase: lpdA (ESD82_07875), lpdA (ESD82_09360), lpdA (ESD82_12255), lpdA (ESD82_12555); pyruvate dehydrogenase E2 component (dihydrolipoyllysine-residue acetyltransferase): ESD82_06335, ESD82_07975, ESD82_08245.
(4) Enzyme N6-(dihydrolipoyl)lysine <=> Enzyme N6-(lipoyl)lysine. Enzyme N6-(dihydrolipoyl)lysine + NAD+ <=> Enzyme N6-(lipoyl)lysine + NADH + H+ (R07618, EC 1.8.1.4). Catalysed by dihydrolipoyl dehydrogenase: lpdA.

## Phosphate acetyltransferase-acetate kinase pathway, acetyl-CoA => acetate (module M00579, complete in this genome)
(1) Acetyl-CoA <=> Acetyl phosphate. Acetyl-CoA + Orthophosphate <=> CoA + Acetyl phosphate (R00230, EC 2.3.1.8). Catalysed by phosphate acetyltransferase: ESD82_00520, ESD82_03145.
(2) Acetyl phosphate <=> Acetate. ATP + Acetate <=> ADP + Acetyl phosphate (R00315, EC 2.7.2.1). Catalysed by acetate kinase: ESD82_03150.

## CAM (Crassulacean acid metabolism), dark (module M00168, complete in this genome)
(1) Phosphoenolpyruvate + CO2 => Oxaloacetate. Orthophosphate + Oxaloacetate <=> H2O + Phosphoenolpyruvate + CO2 (R00345, EC 4.1.1.31). Catalysed by phosphoenolpyruvate carboxylase: ESD82_07650.
(2) Oxaloacetate <=> (S)-Malate. (S)-Malate + NAD+ <=> Oxaloacetate + NADH + H+ (R00342, EC 1.1.1.37). Catalysed by malate dehydrogenase: mdh (ESD82_12310).

## CAM (Crassulacean acid metabolism), light (module M00169, complete in this genome)
(1) (S)-Malate <=> Pyruvate + CO2. (S)-Malate + NADP+ <=> Pyruvate + CO2 + NADPH + H+ (R00216, EC 1.1.1.40). Catalysed by malate dehydrogenase (oxaloacetate-decarboxylating)(NADP+): ESD82_12960, ESD82_17675.
(2) Pyruvate <=> Phosphoenolpyruvate. ATP + Pyruvate + Orthophosphate <=> AMP + Phosphoenolpyruvate + Diphosphate (R00206, EC 2.7.9.1). Catalysed by pyruvate, orthophosphate dikinase: ESD82_12205.

## Further reactions
  Phosphoenolpyruvate => Pyruvate. ATP + Pyruvate <=> ADP + Phosphoenolpyruvate (R00200, EC 2.7.1.40). Catalysed by pyruvate kinase: pyk (ESD82_18590).
  Acetate <=> Acetyl adenylate. ATP + Acetate <=> Diphosphate + Acetyl adenylate (R00316, EC 6.2.1.1). Catalysed by acetyl-CoA synthetase: ESD82_00125, acs (ESD82_01480), acs (ESD82_03125).
  Acetyl adenylate <=> Acetyl-CoA. Acetyl adenylate + CoA <=> AMP + Acetyl-CoA (R00236, EC 6.2.1.1). Catalysed by acetyl-CoA synthetase: ESD82_00125, acs.
  Acetyl-CoA => Acetoacetyl-CoA. 2 Acetyl-CoA <=> CoA + Acetoacetyl-CoA (R00238, EC 2.3.1.9). Catalysed by acetyl-CoA C-acetyltransferase: ESD82_00115, ESD82_07330, ESD82_09930, ESD82_10370, ESD82_10765, ESD82_17305.
  Acetyl-CoA => (S)-Malate. (S)-Malate + CoA <=> Acetyl-CoA + H2O + Glyoxylate (R00472, EC 2.3.3.9). Catalysed by malate synthase: ESD82_04105.
  Pyruvate => Oxaloacetate. ATP + Pyruvate + HCO3- <=> ADP + Orthophosphate + Oxaloacetate (R00344, EC 6.4.1.1). Catalysed by pyruvate carboxylase: ESD82_03440.
  Acetate <=> Acetyl-CoA. Succinyl-CoA + Acetate <=> Acetyl-CoA + Succinate (R10343, EC 2.8.3.18). Catalysed by succinyl-CoA:acetate CoA-transferase: ESD82_06045.
  Acetyl-CoA => Malonyl-CoA. ATP + Acetyl-CoA + HCO3- <=> ADP + Orthophosphate + Malonyl-CoA (R00742, EC 6.4.1.2). Catalysed by acetyl-CoA carboxylase, biotin carboxylase subunit: accC (ESD82_04445), accC (ESD82_20475); acetyl-CoA carboxylase carboxyl transferase subunit alpha: ESD82_18945; acetyl-CoA carboxylase carboxyl transferase subunit beta: ESD82_14015; acetyl-CoA carboxylase biotin carboxyl carrier protein: accB (ESD82_04450).
  Acetyl-CoA => alpha-Isopropylmalate. alpha-Isopropylmalate + CoA <=> Acetyl-CoA + 3-Methyl-2-oxobutanoic acid + H2O (R01213, EC 2.3.3.13). Catalysed by 2-isopropylmalate synthase: ESD82_04050, ESD82_04685.
  Pyruvate <=> (R)-Lactate. (R)-Lactate + Quinone <=> Pyruvate + Hydroquinone (R11591, EC 1.1.5.12). Catalysed by D-lactate dehydrogenase (quinone): ESD82_00220.
  (R)-Lactate => Pyruvate. (R)-Lactate + 2 Ferricytochrome c <=> Pyruvate + 2 Ferrocytochrome c + 2 H+ (R00197, EC 1.1.2.4). Catalysed by D-lactate dehydrogenase (cytochrome): ESD82_13150.
  (R)-Lactate <=> Pyruvate. (R)-Lactate + NAD+ <=> Pyruvate + NADH + H+ (R00704, EC 1.1.1.28). Catalysed by D-lactate dehydrogenase (quinone): ESD82_00220.
  Oxaloacetate <=> Phosphoenolpyruvate. ATP + Oxaloacetate <=> ADP + Phosphoenolpyruvate + CO2 (R00341, EC 4.1.1.49). Catalysed by phosphoenolpyruvate carboxykinase (ATP): ESD82_07240.
  Phosphoenolpyruvate => Pyruvate. Nucleoside triphosphate + Pyruvate <=> NDP + Phosphoenolpyruvate (R02320, EC 2.7.1.40). Catalysed by pyruvate kinase: pyk.
  (S)-Malate <=> Fumarate. (S)-Malate <=> Fumarate + H2O (R01082, EC 4.2.1.2). Catalysed by fumarate hydratase, class I: ESD82_15280; fumarate hydratase, class II: fumC (ESD82_05830).
  Acetaldehyde <=> Acetate. Acetaldehyde + NAD+ + H2O <=> Acetate + NADH + H+ (R00710, EC 1.2.1.3). Catalysed by aldehyde dehydrogenase (NAD+): ESD82_01215, ESD82_04355, ESD82_06295, ESD82_07835, ESD82_10485.
  Acetaldehyde <=> Acetate. Acetaldehyde + NADP+ + H2O <=> Acetate + NADPH + H+ (R00711, EC 1.2.1.-). Catalysed by aldehyde dehydrogenase: ESD82_19165.
  Ethanol <=> Acetaldehyde. Ethanol + NAD+ <=> Acetaldehyde + NADH + H+ (R00754, EC 1.1.1.1). Catalysed by S-(hydroxymethyl)glutathione dehydrogenase / alcohol dehydrogenase: ESD82_21250; alcohol dehydrogenase, propanol-preferring: ESD82_03160, adhP (ESD82_19170).
  (R)-S-Lactoylglutathione => (R)-Lactate. (R)-S-Lactoylglutathione + H2O <=> Glutathione + (R)-Lactate (R01736, EC 3.1.2.6). Catalysed by hydroxyacylglutathione hydrolase: gloB (ESD82_17030).
  (R)-Lactaldehyde <=> Methylglyoxal. (R)-Lactaldehyde + NAD+ <=> Methylglyoxal + NADH + H+ (R02527, EC 1.1.1.79). Catalysed by glyoxylate/hydroxypyruvate reductase: ESD82_01145, ESD82_04720.
  (R)-S-Lactoylglutathione <=> Methylglyoxal. (R)-S-Lactoylglutathione <=> Glutathione + Methylglyoxal (R02530, EC 4.4.1.5). Catalysed by lactoylglutathione lyase: ESD82_01625, ESD82_08610.
  Ethanol <=> Acetaldehyde. Ethanol + 2 Ferricytochrome c <=> 2 Ferrocytochrome c + Acetaldehyde + 2 H+ (R05198, EC 1.1.2.8). Catalysed by alcohol dehydrogenase (cytochrome c): ESD82_07410.

## Other genes on the map
  ESD82_03980: alpha-hydroxy-acid oxidizing protein [K29125; EC 1.1.5.15]
  ESD82_10305: alpha-hydroxy-acid oxidizing protein [K29125; EC 1.1.5.15]

## Modules complete in this genome
  Phosphate acetyltransferase-acetate kinase pathway, acetyl-CoA => acetate (M00579)
  CAM (Crassulacean acid metabolism), dark (M00168)
  Pyruvate oxidation, pyruvate => acetyl-CoA (M00307)
  CAM (Crassulacean acid metabolism), light (M00169)
